One subsystem of EMBL GEMs Novosphingobium nitrogenifigens DSM 19370, a genome-scale metabolic model of Novosphingobium nitrogenifigens DSM 19370: 133 reactions and 106 genes.
The model file names no subsystems; reactions are grouped by the subsystem or pathway that their identifiers have in BiGG, VMH, KEGG or MetaCyc, so a group may be only a fragment of its pathway.

reaction | equation | compartment | EC | gene rule | PMID
4-amino-4-deoxychorismate synthase | Chorismate + L-Glutamine → 4-amino-4-deoxychorismate + L-Glutamate | cytosol | 2.6.1.85 | WP_008071104.1 | -
4-aminobenzoate synthase | 4-amino-4-deoxychorismate → 4-Aminobenzoate + H+ + Pyruvate | cytosol | 4.1.3.38 | WP_008071104.1 or WP_008071534.1 | -
Dihydropteroate synthase | 4-Aminobenzoate + 6-hydroxymethyl-dihydropterin pyrophosphate → Dihydropteroate + Diphosphate | cytosol | 2.5.1.15 | WP_008066604.1 | -
Dihydrofolate synthase | ATP + Dihydropteroate + L-Glutamate → ADP + 7,8-Dihydrofolate + H+ + Phosphate | cytosol | 6.3.2.17 | WP_008065436.1 | -
Dihydrofolate reductase | 7,8-Dihydrofolate + H+ + NADPH ⇌ NADP+ + 5,6,7,8-Tetrahydrofolate | cytosol | 1.5.1.3 | WP_008069462.1 | -
1-deoxy-D-xylulose 5-phosphate synthase | Glyceraldehyde 3-phosphate + H+ + Pyruvate → CO2 + 1-deoxy-D-xylulose 5-phosphate | cytosol | 2.2.1.7 | - | -
1-deoxy-D-xylulose reductoisomerase | 1-deoxy-D-xylulose 5-phosphate + H+ + NADPH → 2-C-methyl-D-erythritol 4-phosphate + NADP+ | cytosol | 1.1.1.267 | WP_008070998.1 | -
2-C-methyl-D-erythritol 4-phosphate cytidylyltransferase | 2-C-methyl-D-erythritol 4-phosphate + CTP + H+ → 4-(cytidine 5'-diphospho)-2-C-methyl-D-erythritol + Diphosphate | cytosol | 2.7.7.60 | - | -
4-(cytidine 5'-diphospho)-2-C-methyl-D-erythritol kinase | 4-(cytidine 5'-diphospho)-2-C-methyl-D-erythritol + ATP → 2-phospho-4-(cytidine 5'-diphospho)-2-C-methyl-D-erythritol + ADP + H+ | cytosol | 2.7.1.148 | WP_008066678.1 | -
2-C-methyl-D-erythritol 2,4-cyclodiphosphate synthase | 2-phospho-4-(cytidine 5'-diphospho)-2-C-methyl-D-erythritol → 2-C-methyl-D-erythritol 2,4-cyclodiphosphate + CMP | cytosol | 4.6.1.12 | WP_018075396.1 | -
2C-methyl-D-erythritol 2,4 cyclodiphosphate dehydratase | 2-C-methyl-D-erythritol 2,4-cyclodiphosphate + NADH → 1-hydroxy-2-methyl-2-(E)-butenyl 4-diphosphate + H2O + NAD+ | cytosol | - | WP_008067270.1 or WP_008069142.1 | -
1-hydroxy-2-methyl-2-(E)-butenyl 4-diphosphate reductase (dmpp) | H+ + 1-hydroxy-2-methyl-2-(E)-butenyl 4-diphosphate + NADH → Dimethylallyl diphosphate + H2O + NAD+ | cytosol | 1.17.1.2 | WP_008065481.1 or WP_008067668.1 or WP_018075588.1 | -
Dimethylallyltranstransferase | Dimethylallyl diphosphate + Isopentenyl diphosphate → Geranyl diphosphate + Diphosphate | cytosol | 2.5.1.1 | WP_008066007.1 or WP_008068122.1 | -
Geranyltranstransferase | Geranyl diphosphate + Isopentenyl diphosphate → Farnesyl diphosphate + Diphosphate | cytosol | 2.5.1.10 | WP_008066007.1 or WP_008067664.1 or WP_008068122.1 | -
Heme O synthase | Farnesyl diphosphate + H2O + Protoheme → Heme O + Diphosphate | cytosol | 2.5.1.- | WP_018075473.1 | -
Octaprenyl pyrophosphate synthase | Farnesyl diphosphate + 5 Isopentenyl diphosphate → All-trans-Octaprenyl diphosphate + 5 Diphosphate | cytosol | 2.5.1.90 | WP_008068122.1 | -
1,4-dihydroxy-2-naphthoate octaprenyltransferase | 1,4-Dihydroxy-2-naphthoate + All-trans-Octaprenyl diphosphate → 2-Demethylmenaquinone 8 + CO2 + H+ + Diphosphate | cytosol | - | - | -
S-adenosylmethione:2-demethylmenaquinone methyltransferase | 2-Demethylmenaquinone 8 + S-Adenosyl-L-methionine → S-Adenosyl-L-homocysteine + H+ + Menaquinone 8 | cytosol | - | WP_008069624.1 | -
L-aspartate oxidase | L-Aspartate + Menaquinone 8 → H+ + Iminoaspartate + Menaquinol 8 | cytosol | - | WP_008069037.1 | -
Quinolinate synthase | Dihydroxyacetone phosphate + Iminoaspartate → 2 H2O + Phosphate + Quinolinate | cytosol | 2.5.1.72 | WP_008069288.1 | -
Nicotinate-nucleotide diphosphorylase (carboxylating) | 2 H+ + 5-Phospho-alpha-D-ribose 1-diphosphate + Quinolinate → CO2 + Nicotinate D-ribonucleotide + Diphosphate | cytosol | 2.4.2.19 | WP_008068421.1 | -
Hydroxybenzoate octaprenyltransferase | 4-Hydroxybenzoate + All-trans-Octaprenyl diphosphate → 3-Octaprenyl-4-hydroxybenzoate + Diphosphate | cytosol | 2.5.1.39 | WP_008070186.1 | -
Octaprenyl-hydroxybenzoate decarboxylase | 3-Octaprenyl-4-hydroxybenzoate + H+ → 2-Octaprenylphenol + CO2 | cytosol | 4.1.1.98 | - | -
2-Octaprenylphenol hydroxylase | 2-Octaprenylphenol + 0.5 O2 → 2-Octaprenyl-6-hydroxyphenol | cytosol | - | WP_008069623.1 | -
Undecaprenyl diphosphate synthase | Farnesyl diphosphate + 8 Isopentenyl diphosphate → 8 Diphosphate + Undecaprenyl diphosphate | cytosol | 2.5.1, 2.5.1.31, 2.5.1. | WP_008071000.1 | -
1-hydroxy-2-methyl-2-(E)-butenyl 4-diphosphate reductase (ipdp) | H+ + 1-hydroxy-2-methyl-2-(E)-butenyl 4-diphosphate + NADH → H2O + Isopentenyl diphosphate + NAD+ | cytosol | 1.17.1.2 | WP_008065481.1 or WP_008067668.1 or WP_018075588.1 | -
Pyridoxine 5'-phosphate synthase | 1-deoxy-D-xylulose 5-phosphate + NAD+ + O-Phospho-4-hydroxy-L-threonine → CO2 + H+ + 2 H2O + NADH + Pyridoxine 5'-phosphate + Phosphate | cytosol | - | - | -
Pyridoxine 5'-phosphate oxidase | O2 + Pyridoxine 5'-phosphate → Hydrogen peroxide + Pyridoxal 5'-phosphate | cytosol | 1.4.3.5 | WP_008069360.1 or WP_018075371.1 | -
D-alanine transaminase | D-Alanine + Pyridoxal 5'-phosphate → Pyridoxamine 5'-phosphate + Pyruvate | cytosol | - | WP_008066058.1 | -
Pyridoxamine 5'-phosphate oxidase | H2O + O2 + Pyridoxamine 5'-phosphate → Hydrogen peroxide + Ammonium + Pyridoxal 5'-phosphate | cytosol | 1.4.3.5 | WP_008069360.1 or WP_018075371.1 | -
Alanine transaminase | L-Alanine + Pyridoxal 5'-phosphate → Pyridoxamine 5'-phosphate + Pyruvate | cytosol | - | WP_008066058.1 | -
Thiazole phosphate synthesis | ATP + L-Cysteine + 1-deoxy-D-xylulose 5-phosphate + L-Tyrosine → 4-Methyl-5-(2-phosphoethyl)-thiazole + L-Alanine + AMP + CO2 + H+ + H2O + Diphosphate + 4-Hydroxy-benzyl alcohol | cytosol | - | WP_008071703.1 | -
Thiamine-phosphate diphosphorylase | 2-Methyl-4-amino-5-hydroxymethylpyrimidine diphosphate + 4-Methyl-5-(2-phosphoethyl)-thiazole + H+ → Diphosphate + Thiamin monophosphate | cytosol | 2.5.1.3 | WP_008071859.1 | -
Thiamine-phosphate kinase | ATP + Thiamin monophosphate → ADP + Thiamine diphosphate | cytosol | 2.7.4.16 | WP_008071703.1 | -
Thiazole phosphate synthesis | ATP + Dehydroglycine + 1-deoxy-D-xylulose 5-phosphate + H+ + IscS with bound sulfur + NADPH → 4-Methyl-5-(2-phosphoethyl)-thiazole + AMP + CO2 + 2 H2O + IscS sulfur acceptor protein + NADP+ + Diphosphate | cytosol | - | - | -
ISC Cysteine desulfuration | L-Cysteine + IscS sulfur acceptor protein → L-Alanine + IscS with bound sulfur | cytosol | - | WP_008070827.1 or WP_008072055.1 | -
ISC [2Fe-2S] regeneration | [2Fe-1S] desulfurated iron-sulfur cluster + IscS with bound sulfur + IscU scaffold protein → 4 H+ + IscS sulfur acceptor protein + IscU with bound [2Fe-2S] cluster | cytosol | - | (WP_008070827.1 and WP_008072056.1) or (WP_008072055.1 and WP_008072056.1) | -
ISC [2Fe-2S] Synthesis II | FADH2 + 2 Fe2+ + 2 IscS with bound sulfur + IscU with bound [2Fe-2S] cluster → FAD + 6 H+ + 2 IscS sulfur acceptor protein + IscU with two bound [2Fe-2S] clusters | cytosol | - | (WP_008070827.1 and WP_008072056.1) or (WP_008072055.1 and WP_008072056.1) | -
ISC [4Fe-4S] Reduction | FADH2 + 2 H+ + IscU with two bound [2Fe-2S] clusters → FAD + IscU with bound [4Fe-4S] cluster | cytosol | - | (WP_008070827.1 and WP_008072056.1) or (WP_008072055.1 and WP_008072056.1) | -
ISC [4Fe-4S] Transfer | 4 H+ + IscU with bound [4Fe-4S] cluster → [4Fe-4S] iron-sulfur cluster + IscU scaffold protein | cytosol | - | (WP_008070827.1 and WP_008072056.1) or (WP_008072055.1 and WP_008072056.1) | -
Lipoate synthase | [4Fe-4S] iron-sulfur cluster + 2 S-Adenosyl-L-methionine + H+ + NAD+ + Octanoate (protein bound) → [2Fe-2S] iron-sulfur cluster + 2 5'-Deoxyadenosine + 2 Fe2+ + Lipoate (protein bound) + 2 L-Methionine + NADH | cytosol | - | WP_026166819.1 | -
Biotin synthase | [2Fe-2S] iron-sulfur cluster + S-Adenosyl-L-methionine + Dethiobiotin → [2Fe-1S] desulfurated iron-sulfur cluster + Biotin + 5'-Deoxyadenosine + H+ + L-Methionine | cytosol | - | WP_008069836.1 | -
SUF [2Fe-2S] regeneration | [2Fe-1S] desulfurated iron-sulfur cluster + ATP + H2O + SufBCD scaffold complex + SufSE with bound sulfur → ADP + 5 H+ + Phosphate + SufBCD with bound [2Fe-2S] cluster + SufSE sulfur acceptor complex | cytosol | - | WP_008067345.1 and WP_008070069.1 and WP_008070072.1 and WP_008070074.1 and WP_008070076.1 | -
SUF [2Fe-2S] Transfer | 4 H+ + SufBCD with bound [2Fe-2S] cluster → [2Fe-2S] iron-sulfur cluster + SufBCD scaffold complex | cytosol | - | - | -
SUF Cysteine desulfuration | L-Cysteine + SufSE sulfur acceptor complex → L-Alanine + SufSE with bound sulfur | cytosol | - | WP_008067345.1 and WP_008070076.1 | -
Biotin synthase | Dethiobiotin + 2 Sulfur ⇌ Biotin + Hydrogen sulfide | cytosol | 2.8.1.6 | - | -
5'-deoxyadenosine nuclosidase | 5'-Deoxyadenosine + H2O → 5'-deoxyribose + Adenine | cytosol | - | WP_008068391.1 | -
Ferrochelatase | Fe2+ + Protoporphyrin → 2 H+ + Protoheme | cytosol | 4.99.1.1 | WP_008068952.1 | -
Sirohydrochlorin ferrochelatase | Fe2+ + Sirohydrochlorin → 3 H+ + Siroheme | cytosol | 4.99.1.4 | WP_008071391.1 or WP_008071911.1 | -
ISC [2Fe-2S] Transfer | 4 H+ + IscU with bound [2Fe-2S] cluster → [2Fe-2S] iron-sulfur cluster + IscU scaffold protein | cytosol | - | (WP_008070827.1 and WP_008072056.1) or (WP_008072055.1 and WP_008072056.1) | -
MoaD sulfuration (nadh, assumed) | IscS with bound sulfur + MoaD Protein with bound AMP + NADH → AMP + IscS sulfur acceptor protein + MoaD Protein with thiocarboxylate + NAD+ | cytosol | - | - | -
Molybdopterin synthase | Cyclic pyranopterin monophosphate + Cu2+ + 2 MoaD Protein with thiocarboxylate → 5 H+ + 2 MoaD Protein with carboxylate + Molybdopterin | cytosol | - | - | -
Molybdopterin synthase sulfurylase | ATP + H+ + MoaD Protein with carboxylate → MoaD Protein with bound AMP + Diphosphate | cytosol | - | WP_008068961.1 | -
Molybdopterin adenylyltransferase | ATP + H+ + Molybdopterin → Adenylated molybdopterin + Diphosphate | cytosol | 2.7.7.75 | WP_008070374.1 | -
Bis-molybdenum cofactor synthase | Molybdenum cofactor + Adenylated molybdopterin → AMP + Bis-molybdenum cofactor + Cu2+ | cytosol | - | WP_008070377.1 | -
Bis-molybdopterin guanine dinucleotide synthase (single GDP) | Bis-molybdenum cofactor + GTP + H+ → Bis-molybdopterin mono-guanine dinucleotide + Diphosphate | cytosol | - | WP_008070382.1 | -
Bis-molybdopterin guanine dinucleotide synthase | Bis-molybdopterin mono-guanine dinucleotide + GTP + H+ → Bis-molybdopterin guanine dinucleotide + Diphosphate | cytosol | - | WP_008070382.1 | -
Molybdenum cofactor synthase | 2 H+ + Molybdate + Adenylated molybdopterin → AMP + Cu2+ + H2O + Molybdenum cofactor | cytosol | - | WP_008070377.1 | -
Gamma-glutamylcysteine synthetase | ATP + L-Cysteine + L-Glutamate → ADP + Gamma-L-Glutamyl-L-cysteine + H+ + Phosphate | cytosol | 6.3.2.2 | - | -
Glutathione synthetase | ATP + Gamma-L-Glutamyl-L-cysteine + Glycine → ADP + Reduced glutathione + H+ + Phosphate | cytosol | 6.3.2.3 | WP_008066202.1 | -
Formaldehyde glutathione ligase (spontaneous) | Formaldehyde + Reduced glutathione ⇌ Hydroxymethylglutathione | cytosol | 4.4.1.22 | none (spontaneous) | -
Formaldehyde dehydrogenase | Hydroxymethylglutathione + NAD+ ⇌ S-Formylglutathione + H+ + NADH | cytosol | 1.1.1, 1.1.1.284 | WP_018075450.1 | -
S-Formylglutathione hydralase | S-Formylglutathione + H2O → Formate + Reduced glutathione + H+ | cytosol | 3.1.2.12 | WP_008069960.1 | -
Glutathione oxidoreductase | Oxidized glutathione + H+ + NADPH ⇌ 2 Reduced glutathione + NADP+ | cytosol | 1.8.1.7 | WP_008066626.1 | -
Glutamyl-tRNA synthetase | ATP + L-Glutamate + TRNA (Glu) → AMP + L-Glutamyl-tRNA(Glu) + Diphosphate | cytosol | 6.1.1.24 | WP_008066286.1 or WP_008069727.1 | -
Glutamyl-tRNA reductase | L-Glutamyl-tRNA(Glu) + H+ + NADPH → L-Glutamate 1-semialdehyde + NADP+ + TRNA (Glu) | cytosol | 1.2.1.70 | - | -
Glutamate-1-semialdehyde aminotransferase | L-Glutamate 1-semialdehyde ⇌ 5-Amino-4-oxopentanoate | cytosol | 5.4.3.8 | - | -
Porphobilinogen synthase | 2 5-Amino-4-oxopentanoate → H+ + 2 H2O + Porphobilinogen | cytosol | 4.2.1.24 | WP_008069324.1 | -
Hydroxymethylbilane synthase | H2O + 4 Porphobilinogen → Hydroxymethylbilane + 4 Ammonium | cytosol | 4.3.1.8 | WP_081458674.1 | -
Uroporphyrinogen-III synthase | Hydroxymethylbilane → H2O + Uroporphyrinogen III | cytosol | 4.2.1.75 | - | -
Uroporphyrinogen methyltransferase | 2 S-Adenosyl-L-methionine + Uroporphyrinogen III → 2 S-Adenosyl-L-homocysteine + Dihydrosirohydrochlorin + H+ | cytosol | 2.1.1.107 | WP_008071391.1 or WP_008071911.1 | -
Sirohydrochlorin dehydrogenase (NAD) | Dihydrosirohydrochlorin + NAD+ → H+ + NADH + Sirohydrochlorin | cytosol | 1.3.1.76 | WP_008071391.1 or WP_008071911.1 | -
Uroporphyrinogen decarboxylase (uroporphyrinogen III) | 4 H+ + Uroporphyrinogen III → 4 CO2 + Coproporphyrinogen III | cytosol | 4.1.1.37 | WP_008069231.1 | -
Coproporphyrinogen oxidase (O2 required) | Coproporphyrinogen III + 2 H+ + O2 → 2 CO2 + 2 H2O + Protoporphyrinogen IX | cytosol | 1.3.3.3 | WP_008065551.1 or WP_008066236.1 | -
Protoporphyrinogen oxidase (aerobic) | 1.5 O2 + Protoporphyrinogen IX → 3 H2O + Protoporphyrin | cytosol | 1.3.3.4 | WP_008068042.1 or WP_008069228.1 | -
Oxygen Independent coproporphyrinogen-III oxidase | 2 S-Adenosyl-L-methionine + Coproporphyrinogen III → 2 CO2 + 2 5'-Deoxyadenosine + 2 L-Methionine + Protoporphyrinogen IX | cytosol | 1.3.99.22 | WP_008065527.1 or WP_008066236.1 | -
O-Phospho-4-hydroxy-L-threonine:2-oxoglutarate aminotransferase | L-Glutamate + 2-Oxo-3-hydroxy-4-phosphobutanoate ⇌ 2-Oxoglutarate + O-Phospho-4-hydroxy-L-threonine | cytosol | 2.6.1.52 | - | -
4-Hydroxy-L-threonine synthase | H2O + O-Phospho-4-hydroxy-L-threonine → 4-Hydroxy-L-threonine + Phosphate | cytosol | 4.2.3.1 | WP_008070150.1 | -
4-Hydroxy-L-threonine kinase | 4-Hydroxy-L-threonine + ATP → ADP + H+ + O-Phospho-4-hydroxy-L-threonine | cytosol | 2.7.1 | - | -
S-adenosylmethione:2-demthylmenaquinole methyltransferase (menaquinone 8) | 2-Demethylmenaquinol 8 + S-Adenosyl-L-methionine → S-Adenosyl-L-homocysteine + H+ + Menaquinol 8 | cytosol | 2.1.1.163 | WP_008069624.1 | -
4-amino-2-methyl-5-phosphomethylpyrimidine synthetase | 5-amino-1-(5-phospho-D-ribosyl)imidazole + H2O → 4-Amino-2-methyl-5-phosphomethylpyrimidine + 2 Formate + 4 H+ | cytosol | - | WP_008066618.1 | -
Phosphomethylpyrimidine kinase | 4-Amino-2-methyl-5-phosphomethylpyrimidine + ATP → 2-Methyl-4-amino-5-hydroxymethylpyrimidine diphosphate + ADP | cytosol | 2.7.4.7 | WP_008071859.1 | -
4-amino-2-methyl-5-phosphomethylpyrimidine synthetase | 5-amino-1-(5-phospho-D-ribosyl)imidazole + H2O + NAD+ → 4-Amino-2-methyl-5-phosphomethylpyrimidine + 2 Formate + 3 H+ + NADH | cytosol | - | WP_008066618.1 | -
L-aspartate oxidase | L-Aspartate + Ubiquinone-8 → H+ + Iminoaspartate + Ubiquinol-8 | cytosol | - | WP_008069037.1 | -
L-aspartate oxidase | L-Aspartate + Fumarate → H+ + Iminoaspartate + Succinate | cytosol | 1.5.99 | WP_008069037.1 | -
L-aspartate oxidase | L-Aspartate + O2 → H+ + Hydrogen peroxide + Iminoaspartate | cytosol | 1.4.3.16 | WP_008069037.1 | -
Biotin synthase (ala-L producing) | L-Cysteine + Dethiobiotin → L-Alanine + Biotin + 2 H+ | cytosol | - | WP_008069836.1 | -
Biotin synthase | S-Adenosyl-L-methionine + Dethiobiotin + Sulfur → Biotin + 5'-Deoxyadenosine + H+ + L-Methionine | cytosol | 2.8.1.6 | WP_008069836.1 | -
Cyclic pyranopterin monophosphate synthase | GTP + H2O → Cyclic pyranopterin monophosphate + Diphosphate | cytosol | 4.1.99.18 | WP_008070369.1 and WP_008070380.1 | -
3,4-Dihydroxy-2-butanone-4-phosphate synthase | D-Ribulose 5-phosphate → 3,4-dihydroxy-2-butanone 4-phosphate + Formate + H+ | cytosol | 4.1.99.12 | WP_008066089.1 or WP_008071077.1 | -
Riboflavin synthase | 4-(1-D-Ribitylamino)-5-aminouracil + 3,4-dihydroxy-2-butanone 4-phosphate → 6,7-Dimethyl-8-(1-D-ribityl)lumazine + 2 H2O + Phosphate | cytosol | 2.5.1.78 | WP_008066087.1 | -
Riboflavin synthase | 2 6,7-Dimethyl-8-(1-D-ribityl)lumazine → 4-(1-D-Ribitylamino)-5-aminouracil + Riboflavin | cytosol | 2.5.1.9 | WP_008066087.1 or WP_008070727.1 | -
Riboflavin kinase | ATP + Riboflavin → ADP + FMN + H+ | cytosol | 2.7.1.26 | WP_008069463.1 | -
FMN adenylyltransferase | ATP + FMN + H+ → FAD + Diphosphate | cytosol | 2.7.7.2 | WP_008069463.1 | -
FMN reductase | FMN + H+ + NADH → Reduced FMN + NAD+ | cytosol | 1.5.1.42 | WP_008067631.1 or WP_008070413.1 | -
FMN reductase | FMN + H+ + NADPH → Reduced FMN + NADP+ | cytosol | 1.5.1.39 | WP_008070413.1 | -
Erythrose 4-phosphate dehydrogenase | D-Erythrose 4-phosphate + H2O + NAD+ ⇌ 4-Phospho-D-erythronate + 2 H+ + NADH | cytosol | 1.2.1.72 | WP_008066439.1 | -
Erythronate 4-phosphate (4per) dehydrogenase | 4-Phospho-D-erythronate + NAD+ ⇌ H+ + NADH + 2-Oxo-3-hydroxy-4-phosphobutanoate | cytosol | 1.1.1.290 | - | -
FAD reductase | FAD + H+ + NADH → FADH2 + NAD+ | cytosol | 1.5.1.45 | WP_008065004.1 | -
GDP diphosphokinase | ATP + GDP → AMP + H+ + Guanosine 3',5'-bis(diphosphate) | cytosol | 2.7.6.5 | WP_008065555.1 | -
Guanosine-3',5'-bis(diphosphate) 3'-diphosphatase | H2O + Guanosine 3',5'-bis(diphosphate) → GDP + Diphosphate | cytosol | 3.1.7.2 | WP_008065555.1 | -
Glutathione hydralase (periplasmic) | Reduced glutathione + H2O → Cys-Gly + L-Glutamate | periplasm | 3.4.19, 3.4.19.13 | WP_008068418.1 | -
GTP cyclohydrolase I | GTP + H2O → 2-Amino-4-hydroxy-6-(erythro-1,2,3-trihydroxypropyl)dihydropteridine triphosphate + Formate + H+ | cytosol | 3.5.4.16 | WP_008066371.1 or WP_008071223.1 or WP_008071387.1 | -
Dihydroneopterin triphosphate pyrophosphatase | 2-Amino-4-hydroxy-6-(erythro-1,2,3-trihydroxypropyl)dihydropteridine triphosphate + H2O → Dihydroneopterin monophosphate + H+ + Diphosphate | cytosol | 3.6.1.67 | WP_008065525.1 or WP_008066561.1 or WP_008066711.1 or WP_008067844.1 or WP_008071101.1 | -
Dihydroneopterin monophosphate dephosphorylase | Dihydroneopterin monophosphate + H2O → Dihydroneopterin + Phosphate | cytosol | 3.6.1.- | WP_008065525.1 or WP_008066711.1 or WP_008067844.1 or WP_008071101.1 | -
Dihydroneopterin aldolase reversible | Dihydroneopterin ⇌ 6-hydroxymethyl dihydropterin + Glycolaldehyde | cytosol | 4.1.2.25 | WP_008065802.1 or WP_008067570.1 | -
6-hydroxymethyl-dihydropterin pyrophosphokinase | 6-hydroxymethyl dihydropterin + ATP → 6-hydroxymethyl-dihydropterin pyrophosphate + AMP + H+ | cytosol | 2.7.6.3 | WP_008070903.1 | -
GTP cyclohydrolase II (25drapp) | GTP + 3 H2O → 2,5-Diamino-6-(ribosylamino)-4-(3H)-pyrimidinone 5'-phosphate + Formate + 2 H+ + Diphosphate | cytosol | 3.5.4.25 | WP_008066089.1 or WP_008071077.1 | -
Diaminohydroxyphosphoribosylaminopryrimidine deaminase (25drapp) | 2,5-Diamino-6-(ribosylamino)-4-(3H)-pyrimidinone 5'-phosphate + H+ + H2O → 5-Amino-6-(5'-phosphoribosylamino)uracil + Ammonium | cytosol | 3.5.4.26 | WP_008070724.1 | -
5-amino-6-(5-phosphoribosylamino)uracil reductase | 5-Amino-6-(5'-phosphoribosylamino)uracil + H+ + NADPH → 5-Amino-6-(5'-phosphoribitylamino)uracil + NADP+ | cytosol | 1.1.1.193 | WP_008070724.1 | -
Pyrimidine phosphatase | 5-Amino-6-(5'-phosphoribitylamino)uracil + H2O → 4-(1-D-Ribitylamino)-5-aminouracil + Phosphate | cytosol | 3.1.3.- | - | -
GTP diphosphokinase | ATP + GTP → AMP + Guanosine 3'-diphosphate 5'-triphosphate + H+ | cytosol | 2.7.6.5 | WP_008065555.1 | -
Guanosine 3'-diphosphate 5'-triphosphate 3'-diphosphatase | Guanosine 3'-diphosphate 5'-triphosphate + H2O → GTP + Diphosphate | cytosol | 3.1.7.2 | WP_008065555.1 | -
Hydroxymethylpyrimidine kinase (ATP) | 4-Amino-5-hydroxymethyl-2-methylpyrimidine + ATP → 4-Amino-2-methyl-5-phosphomethylpyrimidine + ADP + H+ | cytosol | 2.7.1.49 | WP_008071859.1 | -
Lipoyl(octanoyl) transferase | H+ + Octanoyl-ACP (n-C8:0ACP) → Acyl carrier protein + Octanoate (protein bound) | cytosol | - | WP_018075703.1 | -
3-methyl-2-oxobutanoate hydroxymethyltransferase | 3-Methyl-2-oxobutanoate + H2O + 5,10-Methylenetetrahydrofolate → 2-Dehydropantoate + 5,6,7,8-Tetrahydrofolate | cytosol | 2.1.2.11 | WP_008066264.1 | -
2-dehydropantoate 2-reductase | 2-Dehydropantoate + H+ + NADPH → NADP+ + (R)-Pantoate | cytosol | 1.1.1.169 | - | -
Pantothenate synthase | Beta-Alanine + ATP + (R)-Pantoate → AMP + H+ + (R)-Pantothenate + Diphosphate | cytosol | 6.3.2.1 | WP_008071418.1 or WP_081458659.1 | -
Pantothenate kinase | ATP + (R)-Pantothenate → D-4'-Phosphopantothenate + ADP + H+ | cytosol | 2.7.1.33 | WP_026166758.1 | -
Phosphopantothenate-cysteine ligase | D-4'-Phosphopantothenate + CTP + L-Cysteine → N-((R)-4-Phosphopantothenoyl)-L-cysteine + CMP + H+ + Diphosphate | cytosol | 6.3.2.5 | WP_018075527.1 | -
Phosphopantothenoylcysteine decarboxylase | N-((R)-4-Phosphopantothenoyl)-L-cysteine + H+ → CO2 + Pantetheine 4'-phosphate | cytosol | 4.1.1.36 | WP_018075527.1 | -
Pantetheine-phosphate adenylyltransferase | ATP + H+ + Pantetheine 4'-phosphate → Dephospho-CoA + Diphosphate | cytosol | 2.7.7.3 | WP_008066009.1 | -
Dephospho-CoA kinase | ATP + Dephospho-CoA → ADP + CoA + H+ | cytosol | 2.7.1.24 | WP_008069235.1 | -
NAD diphosphatase | H2O + NAD+ → AMP + 2 H+ + NMN | cytosol | 3.6.1.9 | WP_008066753.1 or WP_008070193.1 | -
Nicotinamide-nucleotide adenylyltransferase | ATP + H+ + NMN → NAD+ + Diphosphate | cytosol | 2.7.7.18 | - | -
NMN nucleosidase | H2O + NMN → H+ + Nicotinamide + Alpha-D-Ribose 5-phosphate | cytosol | 3.2.2.14 | - | -
Nicotinamidase | H2O + Nicotinamide → Nicotinate + Ammonium | cytosol | 3.5.1.19 | WP_008066102.1 or WP_008068077.1 | -
Nicotinic acid mononucleotide pyrophosphorylase | ATP + H2O + Nicotinate + 5-Phospho-alpha-D-ribose 1-diphosphate → ADP + Nicotinate D-ribonucleotide + Phosphate + Diphosphate | cytosol | 6.3.4.21 | WP_008066095.1 | -
NAD kinase | ATP + NAD+ → ADP + H+ + NADP+ | cytosol | 2.7.1.23 | WP_008066402.1 | -
NAD synthase (nh3) | ATP + Deamino-NAD+ + Ammonium → AMP + H+ + NAD+ + Diphosphate | cytosol | 6.3.1.5 | WP_008069729.1 | -
Naphthoate synthase | O-Succinylbenzoyl-CoA → CoA + 1,4-Dihydroxy-2-naphthoate | cytosol | 4.1.3.36 | WP_008071280.1 | -
Ribosylnicotinamide kinase | ATP + N Ribosylnicotinamide C11H15N2O5 → ADP + H+ + NMN | cytosol | 2.7.1.22 | WP_008066710.1 | -
Tyrosine lyase | S-Adenosyl-L-methionine + NADPH + L-Tyrosine → P-Cresol + 5'-Deoxyadenosine + Dehydroglycine + H+ + L-Methionine + NADP+ | cytosol | 4.1.99.19 | WP_008068399.1 | -

Subsystem: Cofactor and Prosthetic Group Biosynthesis